Regulon: evm.TU.supercontig_9.105 targets
Species: Carica papaya
Database: PlantRegMap
Method: promoter motif matches that lie in conserved elements or pass the FunTFBS conservation filter

Targets with a functional binding site (FunTFBS) (3):
evm.TU.contig_27490, evm.TU.supercontig_64.153, evm.TU.supercontig_65.137

Targets with a motif in a conserved element (32):
evm.TU.supercontig_122.26 evm.TU.supercontig_25.124 evm.TU.supercontig_48.135 evm.TU.supercontig_32.6 evm.TU.supercontig_701.3 evm.TU.supercontig_24.70 evm.TU.supercontig_676.3 evm.TU.supercontig_11.13 evm.TU.supercontig_13.14 evm.TU.supercontig_46.90 evm.TU.supercontig_6.301 evm.TU.supercontig_106.62 evm.TU.supercontig_52.26 evm.TU.supercontig_969.1 evm.TU.supercontig_28.47 evm.TU.supercontig_13.71 evm.TU.supercontig_3.351 evm.TU.supercontig_55.108 evm.TU.supercontig_27.95 evm.TU.supercontig_27.238 evm.TU.supercontig_55.168 evm.TU.supercontig_64.29 evm.TU.supercontig_810.5 evm.TU.supercontig_19.146 evm.TU.supercontig_85.100
evm.TU.supercontig_27.18 evm.TU.supercontig_92.20 evm.TU.supercontig_142.25 evm.TU.supercontig_9.321 evm.TU.supercontig_466.2 evm.TU.supercontig_28.48 evm.TU.supercontig_12.1
